Organism: Spirosoma endophyticum. Proteins placed by automatic annotation (unreviewed entries).

Sub-pathway: cob(II)yrinate a,c-diamide from sirohydrochlorin (anaerobic route)
Step 10 of 10: cobyrinate a,c-diamide synthase (glutamine-hydrolyzing) (EC 6.3.5.11). Genes: cbiA (SAMN05216167_101406, A0A1I1G7W6)
  cob(II)yrinate + 2 L-glutamine + 2 ATP + 2 H2O = cob(II)yrinate a,c diamide + 2 L-glutamate + 2 ADP + 2 phosphate + 2 H(+) [RHEA:26289]

Sub-pathway: adenosylcobalamin from cob(II)yrinate a,c-diamide
Step 2 of 7: corrinoid adenosyltransferase (EC 2.5.1.17). Genes: SAMN05216167_108280 (A0A1I1WH32)
  2 cob(II)yrinate a,c diamide + reduced [electron-transfer flavoprotein] + 2 ATP = 2 adenosylcob(III)yrinate a,c-diamide + 2 triphosphate + oxidized [electron-transfer flavoprotein] + 3 H(+) [RHEA:11528]
  2 cob(II)alamin + reduced [electron-transfer flavoprotein] + 2 ATP = 2 adenosylcob(III)alamin + 2 triphosphate + oxidized [electron-transfer flavoprotein] + 3 H(+) [RHEA:28671]
Step 2 of 7: corrinoid adenosyltransferase (EC 2.5.1.17). Genes: SAMN05216167_101387 (A0A1I1G4D6)
  2 cob(II)alamin + reduced [electron-transfer flavoprotein] + 2 ATP = 2 adenosylcob(III)alamin + 2 triphosphate + oxidized [electron-transfer flavoprotein] + 3 H(+) [RHEA:28671]
  2 cob(II)yrinate a,c diamide + reduced [electron-transfer flavoprotein] + 2 ATP = 2 adenosylcob(III)yrinate a,c-diamide + 2 triphosphate + oxidized [electron-transfer flavoprotein] + 3 H(+) [RHEA:11528]
Step 5 of 7: adenosylcobinamide-phosphate guanylyltransferase (EC 2.7.7.62); adenosylcobinamide kinase (EC 2.7.1.156). Genes: SAMN05216167_101386 (A0A1I1GBF9)
  adenosylcob(III)inamide phosphate + GTP + H(+) = adenosylcob(III)inamide-GDP + diphosphate [RHEA:22712]
  adenosylcob(III)inamide + GTP = adenosylcob(III)inamide phosphate + GDP + H(+) [RHEA:15765]
  adenosylcob(III)inamide + ATP = adenosylcob(III)inamide phosphate + ADP + H(+) [RHEA:15769]
Step 7 of 7: adenosylcobinamide-GDP ribazoletransferase (EC 2.7.8.26). Genes: cobS (SAMN05216167_101384, A0A1I1G5J1)
  alpha-ribazole 5'-phosphate + adenosylcob(III)inamide-GDP = adenosylcob(III)alamin 5'-phosphate + GMP + H(+) [RHEA:23560]
  alpha-ribazole + adenosylcob(III)inamide-GDP = adenosylcob(III)alamin + GMP + H(+) [RHEA:16049]

Not placed at a step:
Other members. Genes: cobD (SAMN05216167_101394, A0A1I1G6Z3), cobQ (SAMN05216167_101398, A0A1I1G728)

Pathway: adenosylcobalamin biosynthesis (cofactor biosynthesis) in Spirosoma endophyticum.
